Organism: Glaciibacter superstes SW19, genome GCF_030866825.1 (Actinomycetota); 1 of 9 orthologous groups of one pathway present.

- LpxA, Acyl-[acyl carrier protein]--UDP-N-acetylglucosamine O-acyltransferase (COG1043; EC 2.3.1.129): QU604_RS07260 (WP_308468134.1, 235 aa)
Not found in this genome: LpxC (COG0774), LpxD (COG1044), LpxB (COG0763), LpxK (COG1663), KdsA (COG2877), KdsB (COG1212), KdtA (COG1519), LpxP (COG1560)

Pathway or system: Lipid A biosynthesis.
